Organism: Mimulus guttatus
Source: PlantRegMap
Method: promoter motif matches that lie in conserved elements or pass the FunTFBS conservation filter

Targets with a functional binding site (FunTFBS) (131):
Migut.G00572, Migut.C00008, Migut.L01559, Migut.L01025, Migut.F01721, Migut.L01119, Migut.D01074, Migut.J01849, Migut.L00396, Migut.H01476, Migut.F01593, Migut.N02657, Migut.K00017, Migut.K01331, Migut.E01238, Migut.M00596, Migut.N02643, Migut.D00775, Migut.I00302, Migut.O00390, Migut.L00158, Migut.C00649, Migut.M00749, Migut.E01671, Migut.F01304,
Migut.A00636, Migut.F00866, Migut.N00377, Migut.L00042, Migut.H02158, Migut.F01818, Migut.E01635, Migut.B00097, Migut.J01614, Migut.M01785, Migut.M00748, Migut.N02132, Migut.N02163, Migut.H00846, Migut.C00566, Migut.B01609, Migut.I00528, Migut.D00094, Migut.O00393, Migut.M01140, Migut.B01778, Migut.D01207, Migut.E00103, Migut.N02656, Migut.K00656,
Migut.H01734, Migut.D01475, Migut.O00381, Migut.B00318, Migut.J00245, Migut.N02065, Migut.F00227, Migut.J01773, Migut.K00263, Migut.N00245, Migut.D01478, Migut.M02006, Migut.H00638, Migut.N02228, Migut.G00899, Migut.J01299, Migut.E00182, Migut.C01010, Migut.I00734, Migut.L01342, Migut.G00493, Migut.N01039, Migut.N01269, Migut.E00858, Migut.L02045,
Migut.N01751, Migut.F00792, Migut.K00832, Migut.E00330, Migut.M01540, Migut.I00997, Migut.H02274, Migut.C00907, Migut.I00271, Migut.H01112, Migut.A00982, Migut.D00912, Migut.L00047, Migut.C00272, Migut.L00176, Migut.J00991, Migut.H02172, Migut.E00012, Migut.E01174, Migut.N00782, Migut.I01005, Migut.K00775, Migut.E01681, Migut.J00532, Migut.J01739,
Migut.F01085, Migut.D00776, Migut.E00344, Migut.J00774, Migut.H01209, Migut.O00144, Migut.N02329, Migut.L01678, Migut.N02827, Migut.H01470, Migut.J01039, Migut.C00370, Migut.O00295, Migut.D00937, Migut.J01885, Migut.B00809, Migut.D02317, Migut.J01105, Migut.K01320, Migut.I00372, Migut.C00147, Migut.M01944, Migut.D00727, Migut.L00031, Migut.D01220,
Migut.F01145, Migut.M00212, Migut.M00020, Migut.J01322, Migut.N00767, Migut.N02755

Targets with a motif in a conserved element (375):
Migut.O00478, Migut.E00400, Migut.L01850, Migut.L00462, Migut.H02212, Migut.N02347, Migut.F01159, Migut.N02611, Migut.D00477, Migut.H02547, Migut.H00754, Migut.H00157, Migut.N01402, Migut.D00535, Migut.G01015, Migut.E01656, Migut.F01989, Migut.C00481, Migut.N00538, Migut.J01102, Migut.C00735, Migut.E01744, Migut.N01111, Migut.E01512, Migut.E01782,
Migut.I00640, Migut.N03170, Migut.H02137, Migut.L01113, Migut.H02166, Migut.K00242, Migut.I00137, Migut.H01023, Migut.L01575, Migut.G00369, Migut.N00278, Migut.N01374, Migut.L01989, Migut.J00017, Migut.K00256, Migut.F00140, Migut.B01599, Migut.K01087, Migut.F01470, Migut.G00334, Migut.D00772, Migut.K01269, Migut.E01665, Migut.L01947, Migut.D01369,
Migut.H01634, Migut.F01509, Migut.F01183, Migut.D01028, Migut.J00905, Migut.F00245, Migut.K00150, Migut.H00733, Migut.L01994, Migut.O00017, Migut.N02892, Migut.N02626, Migut.B00412, Migut.H00784, Migut.L00770, Migut.O00434, Migut.A00071, Migut.M00385, Migut.H00059, Migut.N02799, Migut.F01400, Migut.L01748, Migut.C01062, Migut.H00326, Migut.M01567,
Migut.H02100, Migut.F00611, Migut.M00737, Migut.B00103, Migut.E00063, Migut.D01402, Migut.F00230, Migut.J00260, Migut.L01467, Migut.H02148, Migut.H00921, Migut.L01855, Migut.N02239, Migut.G00593, Migut.H01383, Migut.L00853, Migut.N01086, Migut.M00861, Migut.C00752, Migut.H02347, Migut.I01053, Migut.D02434, Migut.E00489, Migut.C00484, Migut.D01215,
Migut.H01752, Migut.N02568, Migut.G00075, Migut.B00534, Migut.H01990, Migut.M00147, Migut.D02357, Migut.L01451, Migut.L01098, Migut.F00423, Migut.H01618, Migut.J00659, Migut.C00804, Migut.N01528, Migut.L00290, Migut.E01207, Migut.H00441, Migut.A00914, Migut.F01118, Migut.O00320, Migut.O00536, Migut.G00080, Migut.E00904, Migut.J01445, Migut.H01301,
Migut.N00382, Migut.F01614, Migut.N01317, Migut.J00725, Migut.M01551, Migut.F01529, Migut.N03037, Migut.D02524, Migut.M01570, Migut.L00357, Migut.B00039, Migut.D00466, Migut.F01508, Migut.L00104, Migut.E01631, Migut.J00457, Migut.B00370, Migut.D01300, Migut.O00443, Migut.H02213, Migut.D01408, Migut.D01336, Migut.C00524, Migut.M01323, Migut.K01020,
Migut.D01354, Migut.F02023, Migut.K00975, Migut.D01733, Migut.D02305, Migut.D00020, Migut.O00024, Migut.D00180, Migut.O00606, Migut.F01788, Migut.D01247, Migut.N00268, Migut.J00732, Migut.A01050, Migut.D00925, Migut.C00746, Migut.L01653, Migut.D02253, Migut.G00104, Migut.N02434, Migut.I00027, Migut.D00259, Migut.A00207, Migut.H01952, Migut.J00338,
Migut.C00158, Migut.D01345, Migut.D00786, Migut.J00960, Migut.I01032, Migut.L01961, Migut.H00700, Migut.N02537, Migut.E01644, Migut.N01407, Migut.B00478, Migut.F01988, Migut.B01242, Migut.N02394, Migut.N02496, Migut.A00223, Migut.I00891, Migut.J00058, Migut.K00008, Migut.N02389, Migut.L01697, Migut.F00688, Migut.D01301, Migut.O00095, Migut.L01540,
Migut.K00174, Migut.F02141, Migut.D00114, Migut.G00364, Migut.N02569, Migut.J00016, Migut.L00347, Migut.E00013, Migut.F01451, Migut.B00461, Migut.D01362, Migut.N02783, Migut.H02451, Migut.B00368, Migut.D01778, Migut.D00532, Migut.G01215, Migut.K01460, Migut.N03197, Migut.L01325, Migut.E01445, Migut.I00978, Migut.M01683, Migut.M00707, Migut.H01024,
Migut.G01235, Migut.D01817, Migut.E00762, Migut.C00264, Migut.B00984, Migut.N00937, Migut.D01403, Migut.N00092, Migut.H01928, Migut.D01246, Migut.H01738, Migut.D00396, Migut.N01456, Migut.D01326, Migut.H00323, Migut.D01404, Migut.D00328, Migut.N01245, Migut.L01542, Migut.H01999, Migut.N01170, Migut.J00160, Migut.E01236, Migut.J00304, Migut.E01438,
Migut.B00547, Migut.B00159, Migut.I00234, Migut.N01226, Migut.J01632, Migut.A00185, Migut.D00239, Migut.L00161, Migut.I00178, Migut.D02540, Migut.N02891, Migut.D02034, Migut.H01267, Migut.D02508, Migut.C00539, Migut.H01115, Migut.H00158, Migut.M00666, Migut.H00758, Migut.N00733, Migut.L01785, Migut.K00862, Migut.D00004, Migut.L01265, Migut.K01199,
Migut.E00169, Migut.H01424, Migut.I00908, Migut.H01202, Migut.F01645, Migut.C01064, Migut.I00017, Migut.N02737, Migut.J01749, Migut.E00922, Migut.D00070, Migut.F00779, Migut.F00234, Migut.N02524, Migut.B01850, Migut.M00623, Migut.E00171, Migut.J01846, Migut.J01274, Migut.L01839, Migut.J00113, Migut.H00722, Migut.D01255, Migut.A00333, Migut.N02144,
Migut.J00402, Migut.L01110, Migut.N02924, Migut.D00064, Migut.J00221, Migut.L00921, Migut.F00857, Migut.G01105, Migut.A00973, Migut.G00961, Migut.G00128, Migut.H00773, Migut.L00477, Migut.C01164, Migut.J01815, Migut.O00089, Migut.M01017, Migut.N01589, Migut.D02525, Migut.F00895, Migut.N02636, Migut.B00384, Migut.H01321, Migut.B00876, Migut.D02306,
Migut.E00345, Migut.C00726, Migut.G00622, Migut.G00105, Migut.J00618, Migut.G00408, Migut.C00533, Migut.N03113, Migut.O00543, Migut.D01258, Migut.N03331, Migut.J00172, Migut.B00484, Migut.N02764, Migut.D01677, Migut.B00680, Migut.N01034, Migut.H02182, Migut.B00728, Migut.L01307, Migut.M01417, Migut.J01786, Migut.D02179, Migut.L01134, Migut.E01262,
Migut.J00515, Migut.K00731, Migut.F00889, Migut.L01518, Migut.I00857, Migut.D00607, Migut.I00121, Migut.B01067, Migut.K00495, Migut.L02001, Migut.L00302, Migut.N02921, Migut.F01832, Migut.F00119, Migut.D00627, Migut.J01658, Migut.L00524, Migut.E00813, Migut.D02167, Migut.K00621, Migut.E00358, Migut.C01368, Migut.N02836, Migut.M01207, Migut.L01152

Regulon: Migut.I01007 targets
